alanine degradation III

Organism: Drosophila melanogaster
Source: FlyCyc (gene list; steps from MetaCyc) (computationally predicted pathway/genome database)

Identifier: ALANINE-DEG3-PWY
Pathway class: L-alanine Degradation
Expected taxonomic range: Eukaryota
References: PMID 16495081, 1992953, 7764540, 15663181, 10762259, 11863375

Summary (from the reference record of this pathway):
In eukaryotes, L-alanine is degraded through transamination to pyruvate by alanine aminotransferase. Pyruvate is transported into the mitochondrion where it is oxidatively decarboxylated by the pyruvate dehydrogenase complex to carbon dioxide and acetyl-CoA (as shown in the pathway link). Acetyl-CoA enters the TCA cycle.

Biosynthetically, pyruvate is involved in gluconeogenesis (see MetaCyc pathway gluconeogenesis I) and is also a precursor of the pyruvate family of amino acids: alanine, valine, leucine and isoleucine. In plants and bacteria, it is also a precursor of isoprenoids (see MetaCyc pathway methylerythritol phosphate pathway I).

Alanine aminotransferase is a commonly used diagnostic marker in humans. It is produced mainly in the liver and its presence in serum is an indicator of liver disease [PMID 1992953]. The enzyme is present as isozymes in both the cytosol and mitochondrion. Expression of the isozymes varies among tissues and is species-specific (in [PMID 16495081]).

In bacteria, alanine is converted to pyruvate by oxidative deamination ([Gottschalk86]) (see MetaCyc pathway alanine degradation IV). An alanine aminotransferase has been identified in the archaeon Pyrococcus furiosus and is thought to function biosynthetically, transaminating pyruvate with glutamate [PMID 10762259] (see MetaCyc pathway pyruvate fermentation to acetate and alanine.

Reactions in order:
1. L-alanine + 2-oxoglutarate <=> pyruvate + L-glutamate (EC 2.6.1.2; ALANINE-AMINOTRANSFERASE-RXN)
